MapMan bin: RNA processing > pre-mRNA splicing
Species: Daucus carota
Database: MapMan bin assignment (PLAZA 5.0)
Identifier: 16.2
Parent bin: RNA processing
Child terms with annotated genes: RNA processing > pre-mRNA splicing > U2-type-intron-specific major spliceosome (67); RNA processing > pre-mRNA splicing > U1/U2/U4/U5-associated Sm accessory ribonucleoprotein complex (11); RNA processing > pre-mRNA splicing > U6-associated LSm accessory ribonucleoprotein complex (9); RNA processing > pre-mRNA splicing > U12-type-intron-specific minor spliceosome (6); RNA processing > pre-mRNA splicing > spliceosome-associated non-snRNP MOS4-associated complex (MAC) (31); RNA processing > pre-mRNA splicing > spliceosome-associated non-snRNP factor activities (29); RNA processing > pre-mRNA splicing > spliceosome assembly and disassembly (19); RNA processing > pre-mRNA splicing > intron-lariat-RNA degrading (1)

RNA processing > pre-mRNA splicing > U2-type-intron-specific major spliceosome (67):
DCAR_026599, DCAR_005453, DCAR_011328, DCAR_026292, DCAR_001736, DCAR_025515, DCAR_021237, DCAR_007369, DCAR_030344, DCAR_020063, DCAR_002946, DCAR_021388, DCAR_025922, DCAR_002588, DCAR_009360, DCAR_009362, DCAR_018112, DCAR_007018, DCAR_004686, DCAR_017867, DCAR_015481, DCAR_016163, DCAR_004690, DCAR_015231, DCAR_018691,
DCAR_025614, DCAR_014060, DCAR_007909, DCAR_004968, DCAR_022311, DCAR_031095, DCAR_008506, DCAR_008620, DCAR_028101, DCAR_006599, DCAR_028524, DCAR_017262, DCAR_020780, DCAR_014622, DCAR_019162, DCAR_025927, DCAR_030003, DCAR_004701, DCAR_014922, DCAR_005705, DCAR_004112, DCAR_028095, DCAR_006843, DCAR_026768, DCAR_024143,
DCAR_004512, DCAR_007368, DCAR_020804, DCAR_012430, DCAR_025996, DCAR_026543, DCAR_014011, DCAR_017245, DCAR_025929, DCAR_024259, DCAR_017463, DCAR_005416, DCAR_024485, DCAR_016032, DCAR_027104, DCAR_009017, DCAR_027864

RNA processing > pre-mRNA splicing > U1/U2/U4/U5-associated Sm accessory ribonucleoprotein complex (11):
DCAR_002462, DCAR_002834, DCAR_005793, DCAR_006631, DCAR_007757, DCAR_008531, DCAR_009533, DCAR_012974, DCAR_013402, DCAR_014711, DCAR_029170

RNA processing > pre-mRNA splicing > U6-associated LSm accessory ribonucleoprotein complex (9):
- DCAR_027508
- DCAR_006299
- DCAR_023130
- DCAR_007651
- DCAR_002821
- DCAR_006980
- DCAR_000537
- DCAR_018402
- DCAR_014432

RNA processing > pre-mRNA splicing > U12-type-intron-specific minor spliceosome (6):
- DCAR_026533
- DCAR_002110
- DCAR_005531
- DCAR_016903
- DCAR_001720
- DCAR_025229

RNA processing > pre-mRNA splicing > spliceosome-associated non-snRNP MOS4-associated complex (MAC) (31):
DCAR_001159 DCAR_001862 DCAR_003206 DCAR_003239 DCAR_003343 DCAR_006673 DCAR_007090 DCAR_007574 DCAR_008606 DCAR_009145 DCAR_011381 DCAR_011479 DCAR_015696 DCAR_017646 DCAR_018244 DCAR_019351 DCAR_020772 DCAR_022946 DCAR_023095 DCAR_023418 DCAR_024291 DCAR_025033 DCAR_025343 DCAR_027345 DCAR_027721
DCAR_028668 DCAR_029377 DCAR_030161 DCAR_030163 DCAR_030165 DCAR_031698

RNA processing > pre-mRNA splicing > spliceosome-associated non-snRNP factor activities (29):
- DCAR_000686
- DCAR_000808
- DCAR_005061
- DCAR_005757
- DCAR_006981
- DCAR_007234
- DCAR_007299
- DCAR_008880
- DCAR_008961
- DCAR_008980
- DCAR_009265
- DCAR_010242
- DCAR_010618
- DCAR_011087
- DCAR_012395
- DCAR_014534
- DCAR_014562
- DCAR_016006
- DCAR_017750
- DCAR_018340
- DCAR_018482
- DCAR_019868
- DCAR_020230
- DCAR_020346
- DCAR_020367
- DCAR_024140
- DCAR_024780
- DCAR_026727
- DCAR_029392

RNA processing > pre-mRNA splicing > spliceosome assembly and disassembly (19):
DCAR_015383, DCAR_025503, DCAR_021511, DCAR_030084, DCAR_011555, DCAR_005742, DCAR_026352, DCAR_006220, DCAR_028443, DCAR_007198, DCAR_001930, DCAR_030388, DCAR_014858, DCAR_011062, DCAR_022992, DCAR_030744, DCAR_009599, DCAR_003991, DCAR_003081

RNA processing > pre-mRNA splicing > intron-lariat-RNA degrading (1):
- DCAR_020033
